Carnitine metabolism in Salibacterium halotolerans

Class: Amine and polyamine metabolism. Proteins placed by automatic annotation (unreviewed entries).

Member: carnitine 3-dehydrogenase (EC 1.1.1.108). Genes: SAMN05518683_12414 (A0A1I5X174)
  carnitine + NAD(+) = 3-dehydrocarnitine + NADH + H(+) [RHEA:19265]
